# Vesicle trafficking > post-Golgi trafficking > vesicle tethering > RAB-GTPase guanyl-nucleotide exchange

Organism: Populus trichocarpa
Source: MapMan bin assignment (PLAZA 5.0)

Vesicle trafficking > post-Golgi trafficking > vesicle tethering > RAB-GTPase guanyl-nucleotide exchange > RAB-H1 GTPase nucleotide exchange factor (LOT) (1):
LOC7457187

Identifier: 22.3.4.3
Parent bin: Vesicle trafficking > post-Golgi trafficking > vesicle tethering
Child terms with annotated genes: Vesicle trafficking > post-Golgi trafficking > vesicle tethering > RAB-GTPase guanyl-nucleotide exchange > RAB-H1 GTPase nucleotide exchange factor (LOT) (1)
